# Arginine biosynthesis - Mycolicibacterium smegmatis MC2 155
KEGG pathway msb00220
Organism: Mycolicibacterium smegmatis MC2 155 (Prokaryotes > Bacteria > Actinomycetota > Mycolicibacterium)
The steps and any description are KEGG's general ones. This genome's genes are matched to them by orthology.
Class: Metabolism > Amino acid metabolism

Ornithine biosynthesis, glutamate => ornithine (module M00028, complete in this genome)
Step 1: L-Glutamate => N-Acetyl-L-glutamate. Acetyl-CoA + L-Glutamate <=> CoA + N-Acetyl-L-glutamate (R00259, EC 2.3.1.1). Catalysed by amino-acid N-acetyltransferase: LJ00_13385; glutamate N-acetyltransferase / amino-acid N-acetyltransferase: LJ00_18755; N-acetylglutamate synthase: LJ00_04135.
Step 2: N-Acetyl-L-glutamate => N-Acetyl-L-glutamate 5-phosphate. ATP + N-Acetyl-L-glutamate <=> ADP + N-Acetyl-L-glutamate 5-phosphate (R02649, EC 2.7.2.8). Catalysed by acetylglutamate kinase: LJ00_18750.
Step 3: N-Acetyl-L-glutamate 5-phosphate => N-Acetyl-L-glutamate 5-semialdehyde. N-Acetyl-L-glutamate 5-semialdehyde + Orthophosphate + NADP+ <=> N-Acetyl-L-glutamate 5-phosphate + NADPH + H+ (R03443, EC 1.2.1.38). Catalysed by N-acetyl-gamma-glutamyl-phosphate reductase: LJ00_18760.
Step 4: N-Acetyl-L-glutamate 5-semialdehyde => N-Acetylornithine. N-Acetylornithine + 2-Oxoglutarate <=> N-Acetyl-L-glutamate 5-semialdehyde + L-Glutamate (R02283, EC 2.6.1.11). Catalysed by acetylornithine/N-succinyldiaminopimelate aminotransferase: LJ00_18745.
Step 5: N-Acetylornithine => L-Ornithine. N-Acetylornithine + H2O <=> Acetate + L-Ornithine (R00669, EC 3.5.1.16). Catalysed by acetylornithine deacetylase: LJ00_12405, LJ00_16905. Alternatively: N-Acetylornithine + L-Glutamate <=> L-Ornithine + N-Acetyl-L-glutamate (R02282, EC 2.3.1.35). Catalysed by glutamate N-acetyltransferase / amino-acid N-acetyltransferase: LJ00_18755.

Ornithine-ammonia cycle (module M00978, complete in this genome)
Step 1: Ammonia => L-Glutamine. ATP + L-Glutamate + Ammonia <=> ADP + Orthophosphate + L-Glutamine (R00253, EC 6.3.1.2). Catalysed by glutamine synthetase: LJ00_05550, LJ00_12915, LJ00_17725, LJ00_19015, LJ00_21265, LJ00_21285, LJ00_26560, LJ00_30955, LJ00_33080.
Step 2: L-Glutamine => Carbamoyl phosphate. 2 ATP + L-Glutamine + HCO3- + H2O <=> 2 ADP + Orthophosphate + L-Glutamate + Carbamoyl phosphate (R00575, EC 6.3.5.5). Catalysed by carbamoyl-phosphate synthase large subunit: carB (LJ00_15165); carbamoyl-phosphate synthase small subunit: LJ00_15160.
Step 3: Carbamoyl phosphate => L-Citrulline. Carbamoyl phosphate + L-Ornithine <=> Orthophosphate + L-Citrulline (R01398, EC 2.1.3.3). Catalysed by ornithine carbamoyltransferase: LJ00_18740.
Step 4: L-Citrulline => N-(L-Arginino)succinate. ATP + L-Citrulline + L-Aspartate <=> AMP + Diphosphate + N-(L-Arginino)succinate (R01954, EC 6.3.4.5). Catalysed by argininosuccinate synthase: LJ00_18730.
Step 5: N-(L-Arginino)succinate => L-Arginine. N-(L-Arginino)succinate <=> Fumarate + L-Arginine (R01086, EC 4.3.2.1). Catalysed by argininosuccinate lyase: LJ00_18725.
Step 6: L-Arginine => CO2 + Ammonia. L-Arginine + 2 H2O <=> L-Ornithine + CO2 + 2 Ammonia (R13308, EC 3.5.3.27). Catalysed by arginine dihydrolase: LJ00_07050.

Further reactions
N-Acetyl-L-citrulline => L-Citrulline. N-Acetyl-L-citrulline + H2O <=> Acetate + L-Citrulline (R09107, EC 3.5.1.16). Catalysed by acetylornithine deacetylase: LJ00_12405, LJ00_16905.
L-Glutamate <=> Ammonia. L-Glutamate + NAD+ + H2O <=> 2-Oxoglutarate + Ammonia + NADH + H+ (R00243, EC 1.4.1.2). Catalysed by glutamate dehydrogenase: LJ00_23235, LJ00_31010.
L-Glutamate <=> Ammonia. L-Glutamate + NADP+ + H2O <=> 2-Oxoglutarate + Ammonia + NADPH + H+ (R00248, EC 1.4.1.4). Catalysed by glutamate dehydrogenase (NADP+): LJ00_26895.
L-Arginine <=> L-Citrulline. L-Arginine + H2O <=> L-Citrulline + Ammonia (R00552, EC 3.5.3.6). Catalysed by arginine deiminase: LJ00_07025, LJ00_26930.
L-Glutamine => Ammonia. L-Glutamine + H2O <=> L-Glutamate + Ammonia (R00256, EC 3.5.1.2, 6.3.5.5). Catalysed by glutaminase: LJ00_18970; carbamoyl-phosphate synthase large subunit: carB; carbamoyl-phosphate synthase small subunit: LJ00_15160; phosphoribosylformylglycinamidine synthase subunit PurQ / glutaminase: LJ00_28835.
Urea <=> Urea-1-carboxylate. ATP + Urea + HCO3- <=> ADP + Orthophosphate + Urea-1-carboxylate (R00774, EC 6.3.4.6). Catalysed by urea/guanidine carboxylase: LJ00_10890.
Urea-1-carboxylate => CO2. Urea-1-carboxylate + H2O <=> 2 CO2 + 2 Ammonia (R00005, EC 3.5.1.54). Catalysed by allophanate hydrolase: LJ00_10895.
Urea => Ammonia + HCO3-. Urea + 2 H2O <=> HCO3- + 2 Ammonia (R13420, EC 3.5.1.5). Catalysed by urease subunit alpha: ureC (LJ00_05440), ureC (LJ00_18025); urease subunit beta: ureB (LJ00_18030); urease subunit gamma: LJ00_18035; urease subunit gamma/beta: LJ00_05435.
2-Oxoglutarate => L-Glutamate. L-Alanine + 2-Oxoglutarate <=> Pyruvate + L-Glutamate (R00258, EC 2.6.1.2). Catalysed by alanine-synthesizing transaminase: LJ00_03415.

Modules complete in this genome
Ornithine biosynthesis, glutamate => ornithine (M00028)
Arginine biosynthesis, ornithine => arginine (M00844)
Ornithine-ammonia cycle (M00978)
